# Hippo signaling pathway - multiple species - Culicoides brevitarsis
KEGG pathway cbri04392
Organism: Culicoides brevitarsis (Eukaryotes > Animals > Insects > Diptera)
Derived from the reference map by orthology, which does not show that the pathway is active here.
Class: Environmental Information Processing > Signal transduction

Hippo signaling pathways control diverse aspects of cell proliferation, survival, and morphogenesis in eukaryotes. The core organization of these networks is conserved over a billion years of evolution, with related forms described in animals and fungi. In Drosophila and mammals, Hippo/MST co-operate with Mats/Mob1 and Salvador/WW45 to activate Warts/LATS, which negatively regulates Yorkie/YAP. Yorkie/YAP interact with Scalloped/TEAD to promote gene transcriptions and control organ size through the balance between cell proliferation and apoptosis. In C. elegans, WTS-1 YAP-1 EGL-44 axis is conserved and regulates thermotolerance and healthy lifespan. In S. cerevisiae, the LATS-related Dbf2 or Dbf20 kinase in complex with Mob1 controls mitotic exit and cytokinesis, and the Hippo/MST family of kinases, STE-20, modulates Tec1, the putative yeast TEAD ortholog.

[Interactions and regulation (reference wiring, genes placed by orthology)]
* Key: -> activation, -| inhibition, => induced expression, =| repressed expression, --- binding, -+- dissociation, ..> indirect effect, -/- lost interaction, ... state change.
* ds -> the complex of kibra + Mer (indirect effect)
* ft -> the complex of kibra + Mer (indirect effect)
* dco -> the complex of kibra + Mer (indirect effect)
* kibra -> the complex of sav + hpo (indirect effect)
* Rassf -| hpo
* hpo -> wts; mats (phosphorylation)
* wts -| yki (phosphorylation)
* jub -| sav; wts
* yki --- 134836303 [TEAD]/134836304 [TEAD]/134836398 [TEAD]
* ds -> the complex of kibra + Mer + ex (indirect effect)
* ft -> the complex of kibra + Mer + ex (indirect effect)
* dco -> the complex of kibra + Mer + ex (indirect effect)
* kibra -> the complex of sav + hpo (indirect effect)
* wts -| yki
* Pak/134828028 [PAK1]/134829647 [PAK1] -> 134836303 [TEAD]/134836304 [TEAD]/134836398 [TEAD] (indirect effect)

[Genes]
* ds (134828400): protein dachsous [K16507]
* ft (134828498): cadherin-related tumor suppressor [K16669]
* dco (134836598): discs overgrown protein kinase [K08960; EC 2.7.11.1]
* Mer (134827777): moesin/ezrin/radixin homolog 2 [K16684]
* kibra (134833278): protein kibra [K16685]
* hpo (134829623): serine/threonine-protein kinase 4 [K04412]
* sav (134833689): scaffold protein salvador [K16686]
* wts (134835692): serine/threonine-protein kinase Warts isoform X1 [K08791; EC 2.7.11.1]
* mats (134833754): MOB kinase activator-like 1 [K06685]
* jub (134835958): LIM domain-containing protein jub [K16682]
* yki (134832780): transcriptional coactivator yorkie isoform X1 [K16687]
* 134836303: protein scalloped-like [K09448]
* 134836304: protein scalloped-like [K09448]
* 134836398: protein scalloped-like [K09448]
* ex (134830552): protein expanded [K16683]
* Rassf (134834238): uncharacterized protein LOC134834238 isoform X1 [K09851]
* 134828028: serine/threonine-protein kinase PAK 2-like [K04409; EC 2.7.11.1]
* Pak (134828042): serine/threonine-protein kinase Pak isoform X1 [K04409; EC 2.7.11.1]
* 134829647: serine/threonine-protein kinase PAK 1-like [K04409; EC 2.7.11.1]
